A KEGG organism pathway
Organism: Runella sp. SP2 (Prokaryotes > Bacteria > Bacteroidota > Runella)
Projected from a reference pathway through KEGG orthologs, so not all of it need apply to this organism.

## Reactions
Chorismate <=> Isochorismate (R01717, EC 5.4.4.2). Catalysed by isochorismate synthase: DTQ70_14565.
Isochorismate => Salicylate. Isochorismate <=> Salicylate + Pyruvate (R06602, EC 4.2.99.21). Catalysed by isochorismate pyruvate lyase: DTQ70_16690.

The pathway described above: Biosynthesis of siderophore group nonribosomal peptides - Runella sp. SP2
KEGG pathway rup01053
Class: Metabolism > Metabolism of terpenoids and polyketides
